Homologous recombination - Burkholderia cepacia DDS 7H-2
KEGG pathway bced03440
Organism: Burkholderia cepacia DDS 7H-2 (Prokaryotes > Bacteria > Betaproteobacteria > Burkholderia)
Projected from a reference pathway through KEGG orthologs, so not all of it need apply to this organism.
Class: Genetic Information Processing > Replication and repair

Genes:
- recJ (DM42_2972): single-stranded-DNA-specific exonuclease RecJ [K07462; EC 3.1.-.-]
- ssb (DM42_2293): single-stranded DNA-binding family protein [K03111]
- DM42_591: single-strand binding family protein [K03111]
- recO (DM42_690): DNA repair protein RecO [K03584]
- recR (DM42_3275): recombination protein RecR [K06187]
- recA (DM42_2420): protein RecA [K03553]
- polA (DM42_4183): DNA polymerase I [K02335; EC 2.7.7.7]
- ruvA (DM42_1153): Holliday junction DNA helicase RuvA [K03550]
- ruvB (DM42_1154): Holliday junction DNA helicase RuvB [K03551; EC 5.6.2.4]
- ruvC (DM42_1152): crossover junction endodeoxyribonuclease RuvC [K01159; EC 3.1.21.10]
- recG (DM42_1117): ATP-dependent DNA helicase RecG [K03655; EC 5.6.2.4]
- recB (DM42_506): exodeoxyribonuclease V, beta subunit [K03582; EC 3.1.11.5]
- recC (DM42_507): exodeoxyribonuclease V, gamma subunit [K03583; EC 3.1.11.5]
- recD (DM42_505): exodeoxyribonuclease V, alpha subunit [K03581; EC 3.1.11.5]
- dnaE (DM42_2745): DNA polymerase III, alpha subunit [K02337; EC 2.7.7.7]
- dnaN (DM42_1785): DNA polymerase III, beta subunit [K02338; EC 2.7.7.7]
- dnaX (DM42_3273): DNA polymerase III, subunit gamma and tau [K02343; EC 2.7.7.7]
- holA (DM42_1187): DNA polymerase III, delta subunit [K02340; EC 2.7.7.7]
- holB (DM42_3209): DNA polymerase III, delta' subunit [K02341; EC 2.7.7.7]
- DM42_3110: exonuclease, DNA polymerase III, epsilon subunit family domain protein [K02342; EC 2.7.7.7]
- dnaQ (DM42_437): DNA polymerase III, epsilon subunit [K02342; EC 2.7.7.7]
- DM42_827: exonuclease, DNA polymerase III, epsilon subunit family domain protein [K02342; EC 2.7.7.7]
- DM42_2603: DNA polymerase III chi subunit, HolC family protein [K02339; EC 2.7.7.7]
- priA (DM42_1670): primosomal protein N' [K04066; EC 5.6.2.4]
- DM42_3228: putative primosomal replication protein n [K02686]
